# icam5
Organism: Xenopus tropicalis

Ligands in cell-cell communication lists:
- itgb2: listed by ConnectomeDB2025; inferred from the human pair; PMID 1980124
- muc1: listed by ConnectomeDB2025; inferred from the human pair; PMID 22866263
- selp: listed by ConnectomeDB2025; inferred from the human pair; PMID 14507735